# Cell wall organisation > hemicellulose > xylan > modification and degradation > O-acetyltransferase (RWA)

Organism: Phyllostachys edulis
Source: MapMan bin assignment (PLAZA 5.0)

Genes assigned to this bin (6):
PH02Gene07759, PH02Gene19694, PH02Gene25494, PH02Gene27059, PH02Gene35814, PH02Gene46620

Identifier: 21.2.2.2.1
Parent bin: Cell wall organisation > hemicellulose > xylan > modification and degradation
